KBase model GCF_001477655.1: Cofactor and Prosthetic Group Biosynthesis
Organism: Methanobrevibacter millerae
5 reactions and 2 genes.
The model file names no subsystems; reactions are grouped by the subsystem or pathway that their identifiers have in BiGG, VMH, KEGG or MetaCyc, so a group may be only a fragment of its pathway.

1. thiazole phosphate synthesis
   ATP + L-Tyrosine + L-Cysteine + 1-deoxy-D-xylulose5-phosphate => H2O + CO2 + PPi + AMP + L-Alanine + 2 H+ + 4-Methyl-5--2-phosphoethyl-thiazole + 4-Hydroxy-benzylalcohol  (cytosol)
   Genes: nifS [SM9_RS03955]

2. Cobalt-precorrin-2 C(20)-methyltransferase, EC 2.1.1.151
   S-Adenosyl-L-methionine + 2 H+ + Cobalt-precorrin 2 <=> S-Adenosyl-homocysteine + Cobalt-precorrin 3  (cytosol)
   Genes: cobI [SM9_RS11055]

3. protoporphyrinogen oxidase (anaerobic), EC 1.3.3.4
   3 Fumarate + ProtoporphyrinogenIX => 3 Succinate + Protoporphyrin  (cytosol)

4. S-adenosylmethione:2-demethylmenaquinone methyltransferase
   S-Adenosyl-L-methionine + 2-Demethylmenaquinone 8 => S-Adenosyl-homocysteine + H+ + Menaquinone 8  (cytosol)

5. 4-amino-2-methyl-5-phosphomethylpyrimidine synthetase
   H2O + NAD + AIR => NADH + 2 Formate + 4 H+ + 4-Amino-5-phosphomethyl-2-methylpyrimidine  (cytosol)

Genes: nifS, cobI